Riboflavin metabolism - Mycoplasmopsis glycophila
KEGG pathway mgly00740
Organism: Mycoplasmopsis glycophila (Prokaryotes > Bacteria > Mycoplasmatota > Mycoplasmopsis)
Derived from the reference map by orthology, which does not show that the pathway is active here.
Class: Metabolism > Metabolism of cofactors and vitamins

Reactions
  5-Amino-6-(5'-phospho-D-ribitylamino)uracil => 5-Amino-6-(1-D-ribitylamino)uracil. 5-Amino-6-(5'-phospho-D-ribitylamino)uracil + H2O <=> 5-Amino-6-(1-D-ribitylamino)uracil + Orthophosphate (R07280, EC 3.1.3.104). Catalysed by 5-amino-6-(5-phospho-D-ribitylamino)uracil phosphatase: ywpJ_1 (NCTC10194_00035), ywpJ_3 (NCTC10194_00455).
  Riboflavin => FMN. ATP + Riboflavin <=> ADP + FMN (R00549, EC 2.7.1.26). Catalysed by riboflavin kinase / FMN adenylyltransferase: ribF (NCTC10194_00275).
  FMN => FAD. ATP + FMN <=> Diphosphate + FAD (R00161, EC 2.7.7.2). Catalysed by riboflavin kinase / FMN adenylyltransferase: ribF.
